Pyridoxal 5'-phosphate salvage in Gilliamella intestini

Class: Cofactor metabolism. Proteins placed by automatic annotation (unreviewed entries).

Sub-pathway: pyridoxal 5'-phosphate from pyridoxal
Step 1 of 1: pyridoxal kinase (EC 2.7.1.35). Genes: pdxY (GA0061080_100361, A0A1C3Z8A4)
  pyridoxal + ATP = pyridoxal 5'-phosphate + ADP + H(+) [RHEA:10224]
